Organism: Bifidobacterium canis. Proteins placed by automatic annotation (unreviewed entries).

Member: tRNA-guanosine(34) preQ1 transglycosylase (EC 2.4.2.29). Genes: tgt (GSD1FS_0663, A0A7K1J444)
  7-aminomethyl-7-carbaguanine + guanosine(34) in tRNA = 7-aminomethyl-7-carbaguanosine(34) in tRNA + guanine [RHEA:24104]

Pathway: tRNA-queuosine biosynthesis (trna modification) in Bifidobacterium canis.
